A KEGG organism pathway
Organism: Bacteroidetes bacterium (Prokaryotes > Bacteria > Bacteroidota > unclassified Bacteroidetes)
Genes are placed on KEGG's reference pathway by orthology. The organism may not use every step.

## Reactions
Ammonia => L-Glutamine. ATP + L-Glutamate + Ammonia <=> ADP + Orthophosphate + L-Glutamine (R00253, EC 6.3.1.2). Catalysed by glutamine synthetase: AEM51_01725.
L-Glutamine => Carbamoyl phosphate. 2 ATP + L-Glutamine + HCO3- + H2O <=> 2 ADP + Orthophosphate + L-Glutamate + Carbamoyl phosphate (R00575, EC 6.3.5.5). Catalysed by carbamoyl-phosphate synthase large subunit: AEM51_14195, AEM51_08905; carbamoyl-phosphate synthase small subunit: AEM51_09650.
L-Arginine => L-Ornithine + Urea. L-Arginine + H2O <=> L-Ornithine + Urea (R00551, EC 3.5.3.1). Catalysed by arginase: AEM51_06540.
L-Glutamate <=> Ammonia. L-Glutamate + NAD+ + H2O <=> 2-Oxoglutarate + Ammonia + NADH + H+ (R00243, EC 1.4.1.2). Catalysed by glutamate dehydrogenase: AEM51_00845.
L-Glutamine => Ammonia. L-Glutamine + H2O <=> L-Glutamate + Ammonia (R00256, EC 6.3.5.5). Catalysed by carbamoyl-phosphate synthase large subunit: AEM51_14195, AEM51_08905; carbamoyl-phosphate synthase small subunit: AEM51_09650.
2-Oxoglutarate => L-Glutamate. L-Aspartate + 2-Oxoglutarate <=> Oxaloacetate + L-Glutamate (R00355, EC 2.6.1.1). Catalysed by aspartate aminotransferase: AEM51_08750, AEM51_08500.

The pathway described above: Arginine biosynthesis - Bacteroidetes bacterium
KEGG pathway bbau00220
Class: Metabolism > Amino acid metabolism
